MapMan bin: Cell cycle organisation > DNA replication > initiation > CDC45-recruitment factor (MCM10)
Species: Trifolium pratense
Database: MapMan bin assignment (PLAZA 5.0)
Identifier: 13.2.2.3
Parent bin: Cell cycle organisation > DNA replication > initiation

Genes assigned to this bin (1):
- TPR.G38477
